Cornified envelope formation - Dactylosporangium vinaceum NRRL B-16297
KEGG pathway dvc04382
Organism: Dactylosporangium vinaceum NRRL B-16297 (Prokaryotes > Bacteria > Actinomycetota > Dactylosporangium)
Projected from a reference pathway through KEGG orthologs, so not all of it need apply to this organism.
Class: Organismal Systems > Development and regeneration

[Genes]
Dvina_15265: ricin-type beta-trefoil lectin domain protein [K01201; EC 3.2.1.45]
Dvina_35285: discoidin domain-containing protein [K01201; EC 3.2.1.45]
Dvina_35290: RICIN domain-containing protein [K01201; EC 3.2.1.45]
Dvina_39645: carbohydrate-binding protein [K01201; EC 3.2.1.45]
hutH (Dvina_48075): histidine ammonia-lyase [K01745; EC 4.3.1.3]
